FMN biosynthesis in Polynucleobacter kasalickyi

Class: Cofactor biosynthesis. Proteins placed by automatic annotation (unreviewed entries).

Sub-pathway: FMN from riboflavin (ATP route)
Step 1 of 1: riboflavin kinase (EC 2.7.1.26); FAD synthase (EC 2.7.7.2). Genes: SAMN06296008_10346 (A0A1W1YHB3)
  riboflavin + ATP = FMN + ADP + H(+) [RHEA:14357]
  FMN + ATP + H(+) = FAD + diphosphate [RHEA:17237]
